Ribosome - Arsenophonus sp. aPb
KEGG pathway arse03010
Organism: Arsenophonus sp. aPb (Prokaryotes > Bacteria > Enterobacteria > Arsenophonus)
Projected from a reference pathway through KEGG orthologs, so not all of it need apply to this organism.
Only part of this genome's gene assignments is listed here.
Class: Genetic Information Processing > Translation

Genes:
  rplJ (QE177_13605): large subunit ribosomal protein L10 [K02864]
  rplK (QE177_13615): large subunit ribosomal protein L11 [K02867]
  rplN (QE177_13385): large subunit ribosomal protein L14 [K02874]
  rplO (QE177_13340): large subunit ribosomal protein L15 [K02876]
  rplP (QE177_13400): large subunit ribosomal protein L16 [K02878]
  rplR (QE177_13355): large subunit ribosomal protein L18 [K02881]
  rplT (QE177_06260): large subunit ribosomal protein L20 [K02887]
  rplU (QE177_01260): large subunit ribosomal protein L21 [K02888]
  rplV (QE177_13410): large subunit ribosomal protein L22 [K02890]
  rplW (QE177_13425): large subunit ribosomal protein L23 [K02892]
  rplX (QE177_13380): large subunit ribosomal protein L24 [K02895]
  rplY (QE177_08850): large subunit ribosomal protein L25 [K02897]
  rpmA (QE177_01265): large subunit ribosomal protein L27 [K02899]
  rpmB (QE177_00545): large subunit ribosomal protein L28 [K02902]
  rpmC (QE177_13395): large subunit ribosomal protein L29 [K02904]
  rplC (QE177_13435): large subunit ribosomal protein L3 [K02906]
  rpmD (QE177_13345): large subunit ribosomal protein L30 [K02907]
  rpmE (QE177_14085): large subunit ribosomal protein L31 [K02909]
  rpmG (QE177_00540): large subunit ribosomal protein L33 [K02913]
  rpmH (QE177_14415): large subunit ribosomal protein L34 [K02914]
  rpmI (QE177_06255): large subunit ribosomal protein L35 [K02916]
  rpmJ (QE177_13330): large subunit ribosomal protein L36 [K02919]
  rplE (QE177_13375): large subunit ribosomal protein L5 [K02931]
  rplL (QE177_13600): large subunit ribosomal protein L7/L12 [K02935]
  rplI (QE177_01175): large subunit ribosomal protein L9 [K02939]
  rpsA (QE177_05235): small subunit ribosomal protein S1 [K02945]
  rpsK (QE177_13320): small subunit ribosomal protein S11 [K02948]
  rpsL (QE177_13645): small subunit ribosomal protein S12 [K02950]
  rpsM (QE177_13325): small subunit ribosomal protein S13 [K02952]
  rpsN (QE177_13370): small subunit ribosomal protein S14 [K02954]
  rpsP (QE177_03925): small subunit ribosomal protein S16 [K02959]
  rpsQ (QE177_13390): small subunit ribosomal protein S17 [K02961]
  rpsR (QE177_01170): small subunit ribosomal protein S18 [K02963]
  rpsS (QE177_13415): small subunit ribosomal protein S19 [K02965]
  rpsB (QE177_02615): small subunit ribosomal protein S2 [K02967]
  rpsU (QE177_02270): small subunit ribosomal protein S21 [K02970]
  rpsC (QE177_13405): small subunit ribosomal protein S3 [K02982]
  rpsD (QE177_13315): small subunit ribosomal protein S4 [K02986]
  rpsE (QE177_13350): small subunit ribosomal protein S5 [K02988]
  rpsF (QE177_01160): small subunit ribosomal protein S6 [K02990]
  rpsG (QE177_13640): small subunit ribosomal protein S7 [K02992]
  rpsH (QE177_13365): small subunit ribosomal protein S8 [K02994]
  rpsI (QE177_12725): small subunit ribosomal protein S9 [K02996]
